Sphingolipid metabolism - Deinococcus deserti
KEGG pathway ddr00600
Organism: Deinococcus deserti (Prokaryotes > Bacteria > Deinococcota > Deinococcus)
Genes are placed on KEGG's reference pathway by orthology. The organism may not use every step.
Class: Metabolism > Lipid metabolism

Reactions:
- Gangliotriaosylceramide-II3 sulfate => Lactosylceramide sulfate. Gangliotriaosylceramide-II3 sulfate + H2O <=> Lactosylceramide sulfate + N-Acetyl-D-galactosamine (R12963, EC 3.2.1.52). Catalysed by hexosaminidase: Deide_10260.
- Globoside => alpha-D-Galactosyl-(1->4)-beta-D-galactosyl-(1->4)-beta-D-glucosyl-(1<->1)-ceramide. alpha-D-Galactosyl-(1->4)-beta-D-galactosyl-(1->4)-beta-D-glucosyl-(1<->1)-ceramide + N-Acetyl-D-galactosamine <=> Globoside + H2O (R04184, EC 3.2.1.52). Catalysed by hexosaminidase: Deide_10260.
- N-Acetyl-D-galactosaminyl-(N-acetylneuraminyl)-D-galactosyl-D-glucosylceramide => GM3. N-Acetyl-D-galactosaminyl-(N-acetylneuraminyl)-D-galactosyl-D-glucosylceramide + H2O <=> GM3 + N-Acetyl-D-galactosamine (R04586, EC 3.2.1.52). Catalysed by hexosaminidase: Deide_10260.
- GA2 => Lactosylceramide. GA2 + H2O <=> Lactosylceramide + N-Acetyl-D-galactosamine (R03492, EC 3.2.1.52). Catalysed by hexosaminidase: Deide_10260.
